Type VI secretion system in Bryobacterales bacterium F-183

Genome GCA_016865505.2 (Acidobacteriota); 13 of 25 orthologous groups present.

- TssA, Type VI secretion system cap component TssA/VasJ/EvfE, contains ImpA_N domain (COG3515): F183_A38990 (BDC51584.1, 598 aa)
- TssB, Type VI secretion system sheath component TssB/VipA/Hcp2 (COG3516): F183_A20290 (BDC49713.1, 438 aa), F183_A38950 (BDC51580.1, 170 aa)
- TssC, Type VI secretion system sheath component TssC/VipB (COG3517): F183_A20290 (BDC49713.1, 438 aa), F183_A38960 (BDC51581.1, 494 aa)
- TssD, Type VI secretion system tube protein TssD/Hcp (COG3157): F183_A04700 (BDC48154.1, 128 aa), F183_A05760 (BDC48260.1, 162 aa), F183_A05770 (BDC48261.1, 162 aa), F183_A09120 (BDC48596.1, 162 aa), F183_A09130 (BDC48597.1, 161 aa), F183_A38970 (BDC51582.1, 162 aa), F183_A46600 (BDC52345.1, 140 aa), F183_A53400 (BDC53025.1, 161 aa), F183_A53410 (BDC53026.1, 162 aa)
- TssE, Type VI secretion system baseplate component TssE (COG3518): F183_A39000 (BDC51585.1, 162 aa)
- TssF, Type VI secretion system baseplate component TssF/VasA (COG3519): F183_A39010 (BDC51586.1, 632 aa)
- TssG, Type VI secretion system baseplate component TssG (COG3520): F183_A39020 (BDC51587.1, 398 aa)
- TssI, Type VI secretion system spike component VgrG/TssI (COG3501): F183_A33460 (BDC51030.1, 166 aa), F183_A39040 (BDC51589.1, 1112 aa)
- TssK, Type VI secretion system baseplate component TssK/ImpJ/VasE (COG3522): F183_A39070 (BDC51592.1, 442 aa), F183_A42030 (BDC51888.1, 451 aa)
- TssL, Type VI secretion system membrane component TssL/VasF/DotU (COG3455): F183_A42040 (BDC51889.1, 243 aa)
- TssM, Type VI secretion system membrane component TssM/ImcF/VasK (COG3523): F183_A42050 (BDC51890.1, 1161 aa)
- PAAR, Type VI secretion system tip component, contains N-terminal Pro-Ala-Ala-Arg (PAAR) domain (COG4104): F183_A39050 (BDC51590.1, 519 aa)
- TagJ, Type VI secretion system component TagJ/ImpE (COG4455): F183_A38980 (BDC51583.1, 247 aa)
Not found in this genome: TssJ (COG3521), TssN (COG6047), TssO (COG6048), Fha1 (COG3456), TagF (COG3913), TagO (COG6040), Tai4 (COG6045), Tsi6 (COG6042), Tsi6 (COG6043), TsiV (COG6046), Tae4 (COG6044), VasL (COG6041)
